L-cysteine biosynthesis in Affinibrenneria salicis

Class: Amino-acid biosynthesis. Proteins placed by automatic annotation (unreviewed entries).

Sub-pathway: L-cysteine from L-serine
Step 1 of 2: serine O-acetyltransferase (EC 2.3.1.30). Genes: cysE (FJU30_18800, A0A5J5FUT7)
  L-serine + acetyl-CoA = O-acetyl-L-serine + CoA [RHEA:24560]
Step 2 of 2: cysteine synthase (EC 2.5.1.47). Genes: cysM (FJU30_00505, A0A5J5G610), cysK (FJU30_00465, A0A5J5G7G2)
  O-acetyl-L-serine + hydrogen sulfide = L-cysteine + acetate [RHEA:14829]
